Organism: Fragaria vesca
Source: MapMan bin assignment (PLAZA 5.0)

Genes assigned to this bin (8):
FvH4_1g18940 FvH4_2g04280 FvH4_3g05990 FvH4_4g19350 FvH4_5g30690 FvH4_5g30710 FvH4_5g37840 FvH4_5g39430

MapMan bin: Cell wall organisation > pectin > rhamnogalacturonan I > modification and degradation > alpha-L-arabinofuranosidase activities > bifunctional alpha-L-arabinofuranosidase and beta-D-xylosidase (BXL)
Identifier: 21.3.2.2.4.2
Parent bin: Cell wall organisation > pectin > rhamnogalacturonan I > modification and degradation > alpha-L-arabinofuranosidase activities
